# Glycolysis / Gluconeogenesis - Allofrancisella guangzhouensis
KEGG pathway fgu00010
Organism: Allofrancisella guangzhouensis (Prokaryotes > Bacteria > other Gammaproteobacteria > Allofrancisella)
Derived from the reference map by orthology, which does not show that the pathway is active here.
Only part of this genome's gene assignments is listed here.
Class: Metabolism > Carbohydrate metabolism

Glycolysis is the process of converting glucose into pyruvate and generating small amounts of ATP (energy) and NADH (reducing power). It is a central pathway that produces important precursor metabolites: six-carbon compounds of glucose-6P and fructose-6P and three-carbon compounds of glycerone-P, glyceraldehyde-3P, glycerate-3P, phosphoenolpyruvate, and pyruvate. Acetyl-CoA, another important precursor metabolite, is produced by oxidative decarboxylation of pyruvate. When the enzyme genes of this pathway are examined in completely sequenced genomes, the reaction steps of three-carbon compounds from glycerone-P to pyruvate form a conserved core module, which is found in almost all organisms and which sometimes contains operon structures in bacterial genomes. Gluconeogenesis is a synthesis pathway of glucose from noncarbohydrate precursors. It is essentially a reversal of glycolysis with minor variations of alternative paths.

## Gluconeogenesis, oxaloacetate => fructose-6P (module M00003, complete in this genome)
Step 1: Oxaloacetate => Phosphoenolpyruvate. Reaction R00431 or R00726 or R00341.
Step 2: Phosphoenolpyruvate <=> 2-Phospho-D-glycerate. Reaction R00658.
Step 3: 2-Phospho-D-glycerate <=> 3-Phospho-D-glycerate (R01518, EC 5.4.2.12). Catalysed by 2,3-bisphosphoglycerate-independent phosphoglycerate mutase: SD28_06260.
Step 4: 3-Phospho-D-glycerate <=> 3-Phospho-D-glyceroyl phosphate. Reaction R01512.
Step 5: 3-Phospho-D-glyceroyl phosphate <=> D-Glyceraldehyde 3-phosphate. D-Glyceraldehyde 3-phosphate + Orthophosphate + NAD+ <=> 3-Phospho-D-glyceroyl phosphate + NADH + H+ (R01061, EC 1.2.1.12). Catalysed by glyceraldehyde 3-phosphate dehydrogenase (phosphorylating): SD28_06070.
Step 6: D-Glyceraldehyde 3-phosphate <=> Glycerone phosphate. Reaction R01015.
Step 7: Glycerone phosphate + D-Glyceraldehyde 3-phosphate <=> D-Fructose 1,6-bisphosphate. D-Fructose 1,6-bisphosphate <=> Glycerone phosphate + D-Glyceraldehyde 3-phosphate (R01068, EC 4.1.2.13). Catalysed by fructose-bisphosphate aldolase, class II: SD28_06085.
Step 8: D-Fructose 1,6-bisphosphate => D-Fructose 6-phosphate. D-Fructose 1,6-bisphosphate + H2O <=> D-Fructose 6-phosphate + Orthophosphate (R00762, EC 3.1.3.11). Catalysed by fructose-1,6-bisphosphatase II: glpX (SD28_02770).

## Pyruvate oxidation, pyruvate => acetyl-CoA (module M00307, complete in this genome)
Step 1: Pyruvate + Thiamin diphosphate => 2-(alpha-Hydroxyethyl)thiamine diphosphate. Pyruvate + Thiamin diphosphate <=> 2-(alpha-Hydroxyethyl)thiamine diphosphate + CO2 (R00014, EC 1.2.4.1). Catalysed by pyruvate dehydrogenase E1 component: aceE (SD28_03225).
Step 2: 2-(alpha-Hydroxyethyl)thiamine diphosphate + Enzyme N6-(lipoyl)lysine <=> [Dihydrolipoyllysine-residue acetyltransferase] S-acetyldihydrolipoyllysine + Thiamin diphosphate (R03270, EC 1.2.4.1). Catalysed by pyruvate dehydrogenase E1 component: aceE.
Step 3: [Dihydrolipoyllysine-residue acetyltransferase] S-acetyldihydrolipoyllysine <=> Acetyl-CoA + Enzyme N6-(dihydrolipoyl)lysine. Acetyl-CoA + Enzyme N6-(dihydrolipoyl)lysine <=> CoA + [Dihydrolipoyllysine-residue acetyltransferase] S-acetyldihydrolipoyllysine (R02569, EC 2.3.1.12). Catalysed by pyruvate dehydrogenase E2 component (dihydrolipoyllysine-residue acetyltransferase): aceF (SD28_03230).
- Alternative to steps 1-3: Pyruvate => Acetyl-CoA. Pyruvate + CoA + NAD+ <=> Acetyl-CoA + CO2 + NADH + H+ (R00209, EC 1.2.1.104). Catalysed by pyruvate dehydrogenase E1 component: aceE; dihydrolipoyl dehydrogenase: SD28_03235; pyruvate dehydrogenase E2 component (dihydrolipoyllysine-residue acetyltransferase): aceF.
Step 4: Enzyme N6-(dihydrolipoyl)lysine <=> Enzyme N6-(lipoyl)lysine. Enzyme N6-(dihydrolipoyl)lysine + NAD+ <=> Enzyme N6-(lipoyl)lysine + NADH + H+ (R07618, EC 1.8.1.4). Catalysed by dihydrolipoyl dehydrogenase: SD28_03235.

## Further reactions
- alpha-D-Glucose => alpha-D-Glucose 6-phosphate. ATP + alpha-D-Glucose <=> ADP + alpha-D-Glucose 6-phosphate (R01786, EC 2.7.1.2). Catalysed by glucokinase: SD28_07565.
- alpha-D-Glucose 6-phosphate <=> D-Fructose 6-phosphate (R13199, EC 5.3.1.9). Catalysed by glucose-6-phosphate isomerase: pgi (SD28_06180).
- beta-D-Glucose => beta-D-Glucose 6-phosphate. ATP + beta-D-Glucose <=> ADP + beta-D-Glucose 6-phosphate (R01600, EC 2.7.1.2). Catalysed by glucokinase: SD28_07565.
- alpha-D-Glucose 6-phosphate <=> beta-D-Glucose 6-phosphate (R02739, EC 5.3.1.9). Catalysed by glucose-6-phosphate isomerase: pgi.
- alpha-D-Glucose 6-phosphate <=> beta-D-Fructose 6-phosphate (R02740, EC 5.3.1.9). Catalysed by glucose-6-phosphate isomerase: pgi.
- Acetate => Acetyl-CoA. ATP + Acetate + CoA <=> AMP + Diphosphate + Acetyl-CoA (R00235, EC 6.2.1.1). Catalysed by acetyl-CoA synthetase: SD28_04555.

## Modules complete in this genome
- Glycolysis, core module involving three-carbon compounds (M00002)
- Gluconeogenesis, oxaloacetate => fructose-6P (M00003)
- Pyruvate oxidation, pyruvate => acetyl-CoA (M00307)
